Fatty acid biosynthesis in Chryseobacterium piperi

Class: Lipid metabolism. Proteins placed by automatic annotation (unreviewed entries).

Member: beta-ketoacyl-[acyl-carrier-protein] synthase III (EC 2.3.1.180). Genes: fabH (IQ37_09655, A0A086BI81)
  malonyl-[ACP] + acetyl-CoA + H(+) = 3-oxobutanoyl-[ACP] + CO2 + CoA [RHEA:12080]
Member: 3-oxoacyl-[acyl-carrier-protein] reductase (EC 1.1.1.100). Genes: IQ37_10255 (A0A086BF81)
  a (3R)-hydroxyacyl-[ACP] + NADP(+) = a 3-oxoacyl-[ACP] + NADPH + H(+) [RHEA:17397]
Member: beta-ketoacyl-[acyl-carrier-protein] synthase I (EC 2.3.1.41); beta-ketoacyl-[acyl-carrier-protein] synthase II (EC 2.3.1.179). Genes: IQ37_01910 (A0A086BLY7), IQ37_00865 (A0A086BN50)
  a fatty acyl-[ACP] + malonyl-[ACP] + H(+) = a 3-oxoacyl-[ACP] + holo-[ACP] + CO2 [RHEA:22836]
  (9Z)-hexadecenoyl-[ACP] + malonyl-[ACP] + H(+) = 3-oxo-(11Z)-octadecenoyl-[ACP] + holo-[ACP] + CO2 [RHEA:55040]
Other members. Genes: IQ37_01505 (A0A086BLR4), acpP (IQ37_01915, A0A086BLY8)
